AGORA2 Lactobacillus plantarum ZJ316: Vitamin B12 metabolism
Organism: Lactobacillus plantarum ZJ316
11 reactions and 1 gene.
Reactions are grouped by the subsystem they have in other AGORA2 strains.

1. adenosylcobinamide amidohydrolase (ADCOBASr), EC 3.5.1.90
   adenosyl-cobyric acid + 1-Aminopropan-2-ol <-> Adenosyl cobinamide + Water  (cytoplasm)
   Genes: WP_015379634.1
   MetaNetX MNXR81558

2. Adenosyl cobinamide kinase (ADOCBIK), EC 2.7.1.156
   Adenosyl cobinamide + ATP -> Adenosyl cobinamide phosphate + ADP + proton  (cytoplasm)
   MetaNetX MNXR81559

3. Adenosyl cobinamide phosphate guanyltransferase (ACBIPGT), EC 2.7.1.156
   Adenosyl cobinamide phosphate + GTP + proton -> Adenosine-GDP-cobinamide + Diphosphate  (cytoplasm)
   MetaNetX MNXR356

4. Adenosylcobalamin 5-phosphate synthase (ADOCBLS), EC 3.1.3.73
   Adenosine-GDP-cobinamide + N1-(alpha-D-ribosyl)-5,6-dimethylbenzimidazole -> Adenosylcobalamin + GMP + proton  (cytoplasm)
   MetaNetX MNXR81563

5. Cobinamide adenyltransferase (CBIAT), EC 2.5.1.17
   ATP + Cobinamide + proton <-> Adenosyl cobinamide + triphosphate(5-)  (cytoplasm)
   MetaNetX MNXR81868

6. Oxygen Independent coproporphyrinogen-III oxidase (CPPPGO2), EC 1.3.99.22
   2 S-Adenosyl-L-methionine + Coproporphyrinogen III -> 2 Carbon dioxide + 2 5-Deoxyadenosine + 2 L-methionine + Protoporphyrinogen IX  (cytoplasm)
   MetaNetX MNXR1273

7. protoporphyrinogen oxidase (anaerobic) (PPPGO3), EC 1.3.3.4
   3 Fumarate + Protoporphyrinogen IX -> Protoporphyrin + 3 Succinate  (cytoplasm)
   MetaNetX MNXR69778

8. alpha-ribazole 5-phosphate phosphatase (RZ5PP), EC 3.1.3.-
   N1-(5-Phospho-alpha-D-ribosyl)-5,6-dimethylbenzimidazole + Water -> hydrogenphosphate + N1-(alpha-D-ribosyl)-5,6-dimethylbenzimidazole  (cytoplasm)
   MetaNetX MNXR4671

9. uroporphyrinogen methyltransferase (UPP3MT), EC 2.1.1.107
   2 S-Adenosyl-L-methionine + Uroporphyrinogen III -> 2 S-Adenosyl-L-homocysteine + dihydrosirohydrochlorin + proton  (cytoplasm)
   MetaNetX MNXR5286

10. sirohydrochlorin dehydrogenase (NAD) (SHCHD2), EC 1.3.1.76, 2.1.1.107
   dihydrosirohydrochlorin + Nicotinamide adenine dinucleotide -> proton + Nicotinamide adenine dinucleotide - reduced + sirohydrochlorin  (cytoplasm)
   MetaNetX MNXR69898

11. sirohydrochlorin ferrochelatase (SHCHF), EC 2.1.1.107, 1.3.1.76, 4.99.1.4
   Fe2+ + sirohydrochlorin -> 3 proton + Siroheme  (cytoplasm)
   MetaNetX MNXR69900